# Aqcoe3G202800 targets

Organism: Aquilegia coerulea
Source: PlantRegMap
Method: promoter scan with the factor's binding motif, no further support

Genes with the motif in their promoter (1083):
Aqcoe5G044800, Aqcoe1G332900, Aqcoe7G014600, Aqcoe5G000900, Aqcoe1G010500, Aqcoe2G198000, Aqcoe3G053400, Aqcoe6G124600, Aqcoe7G430500, Aqcoe2G434700, Aqcoe3G101600, Aqcoe6G108100, Aqcoe1G041700, Aqcoe4G152000, Aqcoe7G412600, Aqcoe7G047600, Aqcoe5G251000, Aqcoe6G327300, Aqcoe1G001400, Aqcoe7G151500, Aqcoe6G172500, Aqcoe7G413200, Aqcoe1G172400, Aqcoe2G097400, Aqcoe2G047000,
Aqcoe6G316900, Aqcoe3G409300, Aqcoe7G231500, Aqcoe7G420800, Aqcoe4G105500, Aqcoe4G284100, Aqcoe2G377600, Aqcoe2G434200, Aqcoe3G141000, Aqcoe5G472800, Aqcoe5G269800, Aqcoe2G384100, Aqcoe7G270200, Aqcoe6G095600, Aqcoe7G074200, Aqcoe4G140600, Aqcoe5G464400, Aqcoe3G430800, Aqcoe6G244100, Aqcoe4G043300, Aqcoe4G071000, Aqcoe3G263800, Aqcoe1G174800, Aqcoe3G061300, Aqcoe2G205300,
Aqcoe2G292300, Aqcoe7G046600, Aqcoe1G330500, Aqcoe5G477800, Aqcoe7G409100, Aqcoe2G265400, Aqcoe7G248800, Aqcoe5G358900, Aqcoe2G258400, Aqcoe2G313700, Aqcoe3G173500, Aqcoe3G439500, Aqcoe3G444600, Aqcoe4G289700, Aqcoe6G301700, Aqcoe2G386600, Aqcoe6G056000, Aqcoe5G477300, Aqcoe4G295300, Aqcoe7G050600, Aqcoe0008s0003, Aqcoe7G259700, Aqcoe6G161200, Aqcoe7G095700, Aqcoe6G203200,
Aqcoe3G165300, Aqcoe7G183100, Aqcoe1G269500, Aqcoe4G001100, Aqcoe3G021300, Aqcoe4G091900, Aqcoe4G312100, Aqcoe1G494900, Aqcoe3G421200, Aqcoe5G476400, Aqcoe6G122300, Aqcoe3G007300, Aqcoe1G472200, Aqcoe7G000600, Aqcoe0370s0001, Aqcoe1G375500, Aqcoe2G307300, Aqcoe4G169100, Aqcoe3G375300, Aqcoe3G341800, Aqcoe5G202800, Aqcoe3G098300, Aqcoe5G026300, Aqcoe5G124700, Aqcoe1G428100,
Aqcoe6G328700, Aqcoe0041s0004, Aqcoe5G120000, Aqcoe6G246000, Aqcoe7G202900, Aqcoe6G228400, Aqcoe6G216700, Aqcoe2G113600, Aqcoe5G357000, Aqcoe5G475700, Aqcoe4G078600, Aqcoe7G259600, Aqcoe3G200700, Aqcoe4G197100, Aqcoe7G043300, Aqcoe7G076300, Aqcoe1G254500, Aqcoe2G293500, Aqcoe3G102400, Aqcoe3G316900, Aqcoe1G323500, Aqcoe5G164600, Aqcoe2G008600, Aqcoe7G000700, Aqcoe2G192400,
Aqcoe7G000300, Aqcoe7G120300, Aqcoe0112s0001, Aqcoe1G109100, Aqcoe7G134300, Aqcoe7G001700, Aqcoe7G334300, Aqcoe1G369600, Aqcoe3G342100, Aqcoe3G031000, Aqcoe2G185000, Aqcoe2G407000, Aqcoe1G002000, Aqcoe4G069500, Aqcoe4G308900, Aqcoe5G182400, Aqcoe3G313300, Aqcoe4G277800, Aqcoe1G176100, Aqcoe3G009600, Aqcoe4G143900, Aqcoe7G248900, Aqcoe6G100700, Aqcoe5G472900, Aqcoe7G250100,
Aqcoe7G155700, Aqcoe2G123000, Aqcoe6G161000, Aqcoe1G292400, Aqcoe6G090100, Aqcoe4G021900, Aqcoe7G142100, Aqcoe7G414300, Aqcoe7G336700, Aqcoe1G401800, Aqcoe1G368000, Aqcoe5G427900, Aqcoe3G209500, Aqcoe3G203700, Aqcoe1G173200, Aqcoe2G347100, Aqcoe6G136200, Aqcoe6G280200, Aqcoe6G325700, Aqcoe7G309500, Aqcoe5G272200, Aqcoe5G102200, Aqcoe2G142100, Aqcoe6G005300, Aqcoe1G014600,
Aqcoe1G006900, Aqcoe3G110200, Aqcoe5G324400, Aqcoe3G105400, Aqcoe7G296300, Aqcoe5G007700, Aqcoe1G320500, Aqcoe4G311000, Aqcoe2G136000, Aqcoe4G266300, Aqcoe7G207100, Aqcoe5G234500, Aqcoe4G219000, Aqcoe7G356400, Aqcoe1G435200, Aqcoe3G196800, Aqcoe1G406400, Aqcoe1G063500, Aqcoe6G006400, Aqcoe1G291500, Aqcoe7G056000, Aqcoe6G328800, Aqcoe4G183800, Aqcoe1G371400, Aqcoe4G235200,
Aqcoe5G350200, Aqcoe1G376500, Aqcoe7G112100, Aqcoe5G248600, Aqcoe6G296200, Aqcoe1G379800, Aqcoe4G190400, Aqcoe7G345100, Aqcoe5G022800, Aqcoe5G102300, Aqcoe5G190900, Aqcoe1G287700, Aqcoe7G143700, Aqcoe1G498400, Aqcoe2G258600, Aqcoe7G048300, Aqcoe7G173500, Aqcoe4G125600, Aqcoe1G101500, Aqcoe2G343600, Aqcoe2G217200, Aqcoe2G076300, Aqcoe6G324100, Aqcoe5G046700, Aqcoe3G442900,
Aqcoe6G122400, Aqcoe4G084800, Aqcoe5G164900, Aqcoe2G012000, Aqcoe5G096800, Aqcoe7G120200, Aqcoe1G158300, Aqcoe2G438100, Aqcoe3G152000, Aqcoe5G062700, Aqcoe6G136600, Aqcoe7G226000, Aqcoe7G239500, Aqcoe6G279300, Aqcoe6G214000, Aqcoe6G326100, Aqcoe5G350100, Aqcoe2G360700, Aqcoe5G313000, Aqcoe1G254200, Aqcoe2G022600, Aqcoe7G080100, Aqcoe7G240400, Aqcoe5G325000, Aqcoe6G055300,
Aqcoe4G142000, Aqcoe2G329500, Aqcoe5G376800, Aqcoe6G120200, Aqcoe4G032500, Aqcoe2G097100, Aqcoe4G083900, Aqcoe1G294300, Aqcoe1G296100, Aqcoe5G252200, Aqcoe4G162900, Aqcoe6G008300, Aqcoe4G038800, Aqcoe1G081000, Aqcoe5G380900, Aqcoe5G310800, Aqcoe1G065900, Aqcoe1G301600, Aqcoe3G442600, Aqcoe2G268600, Aqcoe5G372400, Aqcoe4G090000, Aqcoe3G127600, Aqcoe7G112600, Aqcoe4G001700,
Aqcoe5G012200, Aqcoe1G474000, Aqcoe1G489900, Aqcoe7G034300, Aqcoe7G036100, Aqcoe6G129400, Aqcoe4G147800, Aqcoe1G394500, Aqcoe7G388500, Aqcoe6G205000, Aqcoe7G349200, Aqcoe1G007600, Aqcoe7G032400, Aqcoe1G346600, Aqcoe2G053900, Aqcoe3G418900, Aqcoe5G361200, Aqcoe5G475900, Aqcoe1G058200, Aqcoe1G435100, Aqcoe7G003400, Aqcoe6G080000, Aqcoe1G246900, Aqcoe5G000700, Aqcoe4G214000,
Aqcoe7G154600, Aqcoe4G074700, Aqcoe2G200400, Aqcoe7G289700, Aqcoe7G008000, Aqcoe5G233600, Aqcoe2G197200, Aqcoe7G296400, Aqcoe3G219200, Aqcoe1G041600, Aqcoe1G203600, Aqcoe2G045100, Aqcoe6G254500, Aqcoe2G399700, Aqcoe4G183900, Aqcoe1G286400, Aqcoe2G216300, Aqcoe5G240200, Aqcoe5G302800, Aqcoe3G188900, Aqcoe3G441900, Aqcoe7G065600, Aqcoe5G005100, Aqcoe5G416600, Aqcoe7G303200,
Aqcoe5G282600, Aqcoe6G003600, Aqcoe1G002600, Aqcoe4G229100, Aqcoe4G117000, Aqcoe6G129300, Aqcoe1G502800, Aqcoe6G245400, Aqcoe4G007700, Aqcoe5G001500, Aqcoe1G485200, Aqcoe1G382900, Aqcoe1G268000, Aqcoe2G434800, Aqcoe1G094700, Aqcoe7G369500, Aqcoe6G247900, Aqcoe6G095500, Aqcoe2G414500, Aqcoe2G221600, Aqcoe7G047300, Aqcoe5G350400, Aqcoe1G450800, Aqcoe5G253900, Aqcoe7G394000,
Aqcoe5G376000, Aqcoe1G337700, Aqcoe1G475700, Aqcoe1G006700, Aqcoe6G047800, Aqcoe1G303600, Aqcoe5G375300, Aqcoe6G112000, Aqcoe7G411300, Aqcoe3G044800, Aqcoe4G307700, Aqcoe5G444700, Aqcoe5G159700, Aqcoe7G339200, Aqcoe2G108700, Aqcoe6G008800, Aqcoe7G424200, Aqcoe4G152200, Aqcoe5G438700, Aqcoe4G263900, Aqcoe3G296700, Aqcoe3G226000, Aqcoe3G184500, Aqcoe3G014200, Aqcoe6G329100,
Aqcoe2G166200, Aqcoe4G095400, Aqcoe5G190400, Aqcoe2G196500, Aqcoe5G393800, Aqcoe7G291100, Aqcoe3G378000, Aqcoe7G399800, Aqcoe7G107000, Aqcoe5G292700, Aqcoe6G086600, Aqcoe4G211800, Aqcoe6G252600, Aqcoe1G440100, Aqcoe2G416600, Aqcoe6G287700, Aqcoe1G142600, Aqcoe0147s0001, Aqcoe6G018000, Aqcoe1G394600, Aqcoe3G206300, Aqcoe4G008400, Aqcoe2G159500, Aqcoe6G263600, Aqcoe5G157400,
Aqcoe5G007800, Aqcoe3G135200, Aqcoe5G139700, Aqcoe2G343100, Aqcoe1G307400, Aqcoe5G401800, Aqcoe2G324000, Aqcoe4G128700, Aqcoe2G076700, Aqcoe4G239400, Aqcoe1G228700, Aqcoe5G348800, Aqcoe1G280800, Aqcoe4G002500, Aqcoe7G111500, Aqcoe3G039500, Aqcoe2G240400, Aqcoe7G365900, Aqcoe1G196200, Aqcoe3G327900, Aqcoe1G234200, Aqcoe7G029300, Aqcoe5G457200, Aqcoe5G230400, Aqcoe7G334200,
Aqcoe1G183000, Aqcoe3G293000, Aqcoe1G243300, Aqcoe2G282100, Aqcoe3G218400, Aqcoe1G492700, Aqcoe1G319100, Aqcoe6G117000, Aqcoe2G019900, Aqcoe6G284300, Aqcoe3G035300, Aqcoe7G365300, Aqcoe6G326200, Aqcoe6G173300, Aqcoe7G421200, Aqcoe2G438800, Aqcoe3G245500, Aqcoe7G419000, Aqcoe5G435500, Aqcoe3G423400, Aqcoe2G386700, Aqcoe3G261600, Aqcoe5G220200, Aqcoe2G271100, Aqcoe1G219000,
Aqcoe1G111800, Aqcoe7G172500, Aqcoe2G046100, Aqcoe3G421100, Aqcoe6G291300, Aqcoe2G256700, Aqcoe2G191600, Aqcoe4G240800, Aqcoe0058s0001, Aqcoe1G347700, Aqcoe3G255600, Aqcoe2G099800, Aqcoe1G282700, Aqcoe6G290300, Aqcoe2G414100, Aqcoe1G138400, Aqcoe7G006500, Aqcoe7G393900, Aqcoe1G210900, Aqcoe7G099900, Aqcoe5G096100, Aqcoe2G354000, Aqcoe5G186500, Aqcoe5G246600, Aqcoe3G409200,
Aqcoe3G132400, Aqcoe2G281000, Aqcoe6G261600, Aqcoe5G080900, Aqcoe3G011100, Aqcoe6G086500, Aqcoe2G148500, Aqcoe1G264500, Aqcoe5G118900, Aqcoe7G308100, Aqcoe1G000900, Aqcoe2G255200, Aqcoe2G337800, Aqcoe7G282300, Aqcoe6G313500, Aqcoe6G283500, Aqcoe3G120500, Aqcoe3G290600, Aqcoe7G107100, Aqcoe6G183300, Aqcoe1G205200, Aqcoe2G320400, Aqcoe5G358400, Aqcoe5G111400, Aqcoe1G177200,
Aqcoe7G292100, Aqcoe7G239800, Aqcoe5G054700, Aqcoe6G263500, Aqcoe5G003600, Aqcoe2G421600, Aqcoe6G183400, Aqcoe7G347500, Aqcoe1G166600, Aqcoe7G386500, Aqcoe3G003100, Aqcoe3G130600, Aqcoe7G109500, Aqcoe7G056300, Aqcoe7G334500, Aqcoe2G350200, Aqcoe1G477400, Aqcoe5G201500, Aqcoe5G443100, Aqcoe7G081100, Aqcoe7G349600, Aqcoe5G087700, Aqcoe7G179000, Aqcoe7G154000, Aqcoe1146s0001,
Aqcoe4G238900, Aqcoe3G375100, Aqcoe2G166500, Aqcoe2G388300, Aqcoe2G149300, Aqcoe2G013600, Aqcoe4G025300, Aqcoe4G207800, Aqcoe6G223600, Aqcoe3G261100, Aqcoe5G401700, Aqcoe1G205300, Aqcoe4G238500, Aqcoe7G221900, Aqcoe5G113500, Aqcoe7G245300, Aqcoe6G209900, Aqcoe3G102900, Aqcoe6G289100, Aqcoe3G215600, Aqcoe5G194600, Aqcoe5G094000, Aqcoe1G472100, Aqcoe6G001900, Aqcoe3G201300,
Aqcoe4G108800, Aqcoe1G240000, Aqcoe6G286900, Aqcoe7G111600, Aqcoe7G151400, Aqcoe6G048900, Aqcoe5G446300, Aqcoe3G184400, Aqcoe6G167700, Aqcoe5G226000, Aqcoe2G042900, Aqcoe3G010100, Aqcoe6G296000, Aqcoe6G115200, Aqcoe7G418900, Aqcoe7G057600, Aqcoe7G309600, Aqcoe5G040100, Aqcoe1G307200, Aqcoe3G100900, Aqcoe2G243100, Aqcoe3G107500, Aqcoe2G196100, Aqcoe3G024300, Aqcoe2G329200,
Aqcoe2G002800, Aqcoe2G434400, Aqcoe4G263500, Aqcoe3G155400, Aqcoe7G053500, Aqcoe6G293400, Aqcoe6G026000, Aqcoe7G211800, Aqcoe1G211400, Aqcoe4G183500, Aqcoe3G081600, Aqcoe2G223300, Aqcoe1G389300, Aqcoe7G013500, Aqcoe5G049400, Aqcoe3G170500, Aqcoe2G297500, Aqcoe2G343000, Aqcoe2G411200, Aqcoe1G499100, Aqcoe7G231600, Aqcoe4G027100, Aqcoe3G194500, Aqcoe7G254100, Aqcoe5G102100,
Aqcoe2G016200, Aqcoe3G099900, Aqcoe5G376400, Aqcoe6G214200, Aqcoe5G226300, Aqcoe4G148000, Aqcoe1G000400, Aqcoe5G372500, Aqcoe5G410600, Aqcoe5G202400, Aqcoe4G167200, Aqcoe3G332100, Aqcoe1G138300, Aqcoe3G036400, Aqcoe6G264100, Aqcoe6G055800, Aqcoe1G295300, Aqcoe2G115600, Aqcoe7G183800, Aqcoe3G120000, Aqcoe6G108500, Aqcoe7G167100, Aqcoe7G332100, Aqcoe3G073900, Aqcoe6G043100,
Aqcoe3G348900, Aqcoe2G411000, Aqcoe5G271800, Aqcoe2G198300, Aqcoe5G361100, Aqcoe5G092700, Aqcoe1G273600, Aqcoe1G205400, Aqcoe3G185200, Aqcoe7G373400, Aqcoe3G370000, Aqcoe1G222100, Aqcoe3G179200, Aqcoe5G029900, Aqcoe2G073500, Aqcoe2G340700, Aqcoe7G089300, Aqcoe1G421600, Aqcoe2G376900, Aqcoe1G292000, Aqcoe3G079900, Aqcoe3G413900, Aqcoe3G188500, Aqcoe5G088700, Aqcoe6G265700,
Aqcoe1G354100, Aqcoe2G184900, Aqcoe3G195300, Aqcoe4G016400, Aqcoe6G264000, Aqcoe2G196900, Aqcoe2G010400, Aqcoe2G297400, Aqcoe4G009900, Aqcoe3G299500, Aqcoe7G100400, Aqcoe5G266000, Aqcoe1G327200, Aqcoe6G239500, Aqcoe1G436300, Aqcoe2G081400, Aqcoe5G005000, Aqcoe4G288300, Aqcoe1G091600, Aqcoe7G346300, Aqcoe1G129200, Aqcoe2G415600, Aqcoe7G169000, Aqcoe6G114300, Aqcoe4G062400,
Aqcoe6G168600, Aqcoe5G433900, Aqcoe5G294000, Aqcoe2G077500, Aqcoe7G090900, Aqcoe3G160300, Aqcoe2G102100, Aqcoe2G201300, Aqcoe6G227600, Aqcoe6G257700, Aqcoe1G416000, Aqcoe4G021000, Aqcoe2G130700, Aqcoe1G128900, Aqcoe3G207500, Aqcoe2G184700, Aqcoe7G289400, Aqcoe1G377400, Aqcoe7G305500, Aqcoe7G151800, Aqcoe1G313000, Aqcoe5G359600, Aqcoe2G236700, Aqcoe5G027400, Aqcoe1G222200,
Aqcoe1G139700, Aqcoe7G349300, Aqcoe6G003900, Aqcoe6G024700, Aqcoe1G417900, Aqcoe0440s0002, Aqcoe5G148200, Aqcoe1G319000, Aqcoe5G004700, Aqcoe4G113200, Aqcoe7G213000, Aqcoe7G412500, Aqcoe0016s0003, Aqcoe2G323800, Aqcoe5G009200, Aqcoe5G294700, Aqcoe3G207000, Aqcoe1G145600, Aqcoe6G003200, Aqcoe2G324100, Aqcoe7G244800, Aqcoe3G213500, Aqcoe2G367300, Aqcoe3G297000, Aqcoe6G299200,
Aqcoe5G293600, Aqcoe1G273700, Aqcoe7G383100, Aqcoe4G182200, Aqcoe2G215300, Aqcoe1G156200, Aqcoe1G481200, Aqcoe1G323700, Aqcoe3G225800, Aqcoe1G371600, Aqcoe2G294400, Aqcoe5G045900, Aqcoe6G008400, Aqcoe3G191500, Aqcoe5G272400, Aqcoe5G266900, Aqcoe3G012700, Aqcoe1G486000, Aqcoe7G286500, Aqcoe3G098000, Aqcoe4G090400, Aqcoe3G322000, Aqcoe7G009300, Aqcoe1G317900, Aqcoe6G061800,
Aqcoe5G416200, Aqcoe1G055300, Aqcoe5G369600, Aqcoe1062s0001, Aqcoe7G353200, Aqcoe5G171000, Aqcoe2G364900, Aqcoe7G197300, Aqcoe1G401500, Aqcoe2G429400, Aqcoe6G291500, Aqcoe2G123200, Aqcoe5G103500, Aqcoe2G170500, Aqcoe7G216400, Aqcoe4G178000, Aqcoe3G135400, Aqcoe1G223800, Aqcoe2G436500, Aqcoe5G419500, Aqcoe6G224200, Aqcoe5G175000, Aqcoe4G000500, Aqcoe1G383900, Aqcoe3G004200,
Aqcoe2G361400, Aqcoe2G381800, Aqcoe3G444500, Aqcoe2G215200, Aqcoe5G075800, Aqcoe0017s0005, Aqcoe3G144800, Aqcoe1G448500, Aqcoe1G298600, Aqcoe1G155300, Aqcoe4G230200, Aqcoe2G136600, Aqcoe5G211800, Aqcoe0041s0005, Aqcoe2G320900, Aqcoe6G328600, Aqcoe5G146700, Aqcoe1G458900, Aqcoe5G438800, Aqcoe5G011100, Aqcoe2G201400, Aqcoe2G336600, Aqcoe3G378300, Aqcoe6G044700, Aqcoe7G196800,
Aqcoe7G147800, Aqcoe7G110600, Aqcoe1G322900, Aqcoe7G202800, Aqcoe6G279100, Aqcoe5G006500, Aqcoe5G265900, Aqcoe2G176500, Aqcoe6G183800, Aqcoe1G379700, Aqcoe7G159900, Aqcoe5G424900, Aqcoe3G330000, Aqcoe5G462200, Aqcoe2G038400, Aqcoe2G296600, Aqcoe3G273600, Aqcoe5G356100, Aqcoe3G295500, Aqcoe5G241200, Aqcoe5G103400, Aqcoe2G317800, Aqcoe7G394200, Aqcoe4G198800, Aqcoe6G250800,
Aqcoe5G253200, Aqcoe1G342300, Aqcoe2G034000, Aqcoe2G049800, Aqcoe3G239200, Aqcoe5G395400, Aqcoe1G075600, Aqcoe2G042800, Aqcoe3G027300, Aqcoe7G348700, Aqcoe2G163500, Aqcoe7G344600, Aqcoe5G319400, Aqcoe4G163000, Aqcoe2G159300, Aqcoe7G377700, Aqcoe7G075900, Aqcoe1G265500, Aqcoe7G225200, Aqcoe7G215100, Aqcoe1G013100, Aqcoe2G102000, Aqcoe3G166400, Aqcoe5G017900, Aqcoe2G127400,
Aqcoe1G448700, Aqcoe6G324800, Aqcoe3G346300, Aqcoe6G301100, Aqcoe3G223500, Aqcoe2G323100, Aqcoe3G191600, Aqcoe7G254200, Aqcoe4G270800, Aqcoe1G079700, Aqcoe3G130700, Aqcoe1G002900, Aqcoe3G335500, Aqcoe6G228200, Aqcoe1G039800, Aqcoe2G144600, Aqcoe4G022600, Aqcoe1G241100, Aqcoe5G087100, Aqcoe5G426700, Aqcoe7G276700, Aqcoe1G156100, Aqcoe2G346900, Aqcoe5G458500, Aqcoe6G293600,
Aqcoe6G137000, Aqcoe7G139000, Aqcoe2G105400, Aqcoe6G111500, Aqcoe3G162300, Aqcoe7G130200, Aqcoe3G027200, Aqcoe7G117100, Aqcoe4G270000, Aqcoe5G279800, Aqcoe5G301000, Aqcoe5G123300, Aqcoe7G247100, Aqcoe3G159900, Aqcoe1G142300, Aqcoe6G194400, Aqcoe2G332100, Aqcoe3G322100, Aqcoe3G051200, Aqcoe6G016400, Aqcoe5G131900, Aqcoe3G299600, Aqcoe3G111800, Aqcoe1G003100, Aqcoe7G361300,
Aqcoe1G048400, Aqcoe5G401500, Aqcoe5G282300, Aqcoe1G232800, Aqcoe6G015500, Aqcoe7G441400, Aqcoe6G272300, Aqcoe5G321800, Aqcoe0017s0012, Aqcoe4G278100, Aqcoe5G100000, Aqcoe1G155700, Aqcoe2G118200, Aqcoe2G354900, Aqcoe1G288700, Aqcoe1G458700, Aqcoe5G427100, Aqcoe6G283800, Aqcoe2G290500, Aqcoe2G167500, Aqcoe3G306700, Aqcoe7G024800, Aqcoe4G240900, Aqcoe1G500200, Aqcoe7G121900,
Aqcoe6G323900, Aqcoe7G257600, Aqcoe1G115200, Aqcoe1G058300, Aqcoe5G246400, Aqcoe6G094900, Aqcoe2G214600, Aqcoe3G409000, Aqcoe3G109400, Aqcoe1G028100, Aqcoe6G183600, Aqcoe4G043700, Aqcoe5G105700, Aqcoe3G210500, Aqcoe5G105100, Aqcoe4G067300, Aqcoe7G308200, Aqcoe5G422600, Aqcoe7G060600, Aqcoe6G301800, Aqcoe2G151400, Aqcoe3G010000, Aqcoe6G208700, Aqcoe2G329700, Aqcoe1G187300,
Aqcoe5G126800, Aqcoe3G372900, Aqcoe1G473600, Aqcoe7G343800, Aqcoe6G263200, Aqcoe5G130600, Aqcoe1G274900, Aqcoe6G261900, Aqcoe4G027300, Aqcoe7G436800, Aqcoe6G298900, Aqcoe7G018100, Aqcoe2G000700, Aqcoe1G129000, Aqcoe3G160400, Aqcoe3G363500, Aqcoe5G218600, Aqcoe2G355700, Aqcoe1G143200, Aqcoe1G357000, Aqcoe5G333500, Aqcoe5G292800, Aqcoe1G232900, Aqcoe3G165700, Aqcoe7G280100,
Aqcoe7G090300, Aqcoe6G096700, Aqcoe4G173700, Aqcoe6G194300, Aqcoe3G143800, Aqcoe1G416100, Aqcoe2G198200, Aqcoe7G013600, Aqcoe2G298500, Aqcoe1G457300, Aqcoe7G292400, Aqcoe1G485100, Aqcoe3G334100, Aqcoe4G146900, Aqcoe3G165900, Aqcoe7G245200, Aqcoe5G394900, Aqcoe7G137700, Aqcoe3G197600, Aqcoe7G247300, Aqcoe2G042300, Aqcoe0011s0002, Aqcoe7G346000, Aqcoe7G367600, Aqcoe7G255900,
Aqcoe5G418600, Aqcoe5G471900, Aqcoe5G262200, Aqcoe4G047600, Aqcoe6G273300, Aqcoe4G301900, Aqcoe3G399800, Aqcoe7G325200, Aqcoe5G443900, Aqcoe3G407600, Aqcoe7G001500, Aqcoe7G073000, Aqcoe6G318700, Aqcoe6G250700, Aqcoe1G109000, Aqcoe1G288000, Aqcoe1G474300, Aqcoe3G216700, Aqcoe5G295600, Aqcoe5G461800, Aqcoe4G287900, Aqcoe5G200100, Aqcoe5G366100, Aqcoe3G426900, Aqcoe2G335000,
Aqcoe7G223400, Aqcoe3G337700, Aqcoe6G173600, Aqcoe7G390800, Aqcoe6G100300, Aqcoe5G218700, Aqcoe6G285300, Aqcoe7G018000, Aqcoe5G244400, Aqcoe1G223600, Aqcoe2G199400, Aqcoe3G419000, Aqcoe1G216600, Aqcoe7G007100, Aqcoe6G016600, Aqcoe4G117700, Aqcoe1G346900, Aqcoe7G331600, Aqcoe7G087900, Aqcoe5G010000, Aqcoe1G038400, Aqcoe2G184100, Aqcoe3G008400, Aqcoe5G287500, Aqcoe2G158500,
Aqcoe4G218200, Aqcoe7G106600, Aqcoe1G299600, Aqcoe7G443400, Aqcoe1G463400, Aqcoe7G238900, Aqcoe1G272100, Aqcoe1G119800, Aqcoe2G342600, Aqcoe5G001900, Aqcoe5G330300, Aqcoe2G393400, Aqcoe7G065300, Aqcoe3G069500, Aqcoe2G308900, Aqcoe2G122900, Aqcoe4G048100, Aqcoe4G016300, Aqcoe3G407700, Aqcoe5G478500, Aqcoe5G259900, Aqcoe3G151900, Aqcoe3G151400, Aqcoe7G436900, Aqcoe1G024400,
Aqcoe7G240600, Aqcoe6G036600, Aqcoe2G010200, Aqcoe3G167900, Aqcoe3G117300, Aqcoe4G245200, Aqcoe4G107400, Aqcoe3G206100
